L-leucine biosynthesis in Paraburkholderia lycopersici

Class: Amino-acid biosynthesis. Proteins placed by automatic annotation (unreviewed entries).

Sub-pathway: L-leucine from 3-methyl-2-oxobutanoate
Step 1 of 4: 2-isopropylmalate synthase (EC 2.3.3.13). Genes: leuA (SAMN05421548_101312, A0A1G6GT27), leuA (SAMN05421548_11444, A0A1G6RVQ0)
  3-methyl-2-oxobutanoate + acetyl-CoA + H2O = (2S)-2-isopropylmalate + CoA + H(+) [RHEA:21524]
Step 2 of 4: 3-isopropylmalate dehydratase (EC 4.2.1.33). Genes: leuC (SAMN05421548_12310, A0A1G6WHA3), leuD (SAMN05421548_12312, A0A1G6WJB3), leuC (SAMN05421548_13234, A0A1G7A004)
  (2R,3S)-3-isopropylmalate = (2S)-2-isopropylmalate [RHEA:32287]
Step 3 of 4: 3-isopropylmalate dehydrogenase (EC 1.1.1.85). Genes: leuB (SAMN05421548_12313, A0A1G6WJE5)
  (2R,3S)-3-isopropylmalate + NAD(+) = 4-methyl-2-oxopentanoate + CO2 + NADH [RHEA:32271]
Step 4 of 4: branched-chain-amino-acid transaminase (EC 2.6.1.42). Genes: ilvE (SAMN05421548_105243, A0A1G6KIU9)
  L-leucine + 2-oxoglutarate = 4-methyl-2-oxopentanoate + L-glutamate [RHEA:18321]
  L-valine + 2-oxoglutarate = 3-methyl-2-oxobutanoate + L-glutamate [RHEA:24813]
  L-isoleucine + 2-oxoglutarate = (S)-3-methyl-2-oxopentanoate + L-glutamate [RHEA:24801]
